# Carbapenem biosynthesis - Xenorhabdus bovienii CS03
KEGG pathway xbv00332
Organism: Xenorhabdus bovienii CS03 (Prokaryotes > Bacteria > Enterobacteria > Xenorhabdus)
Genes are placed on KEGG's reference pathway by orthology. The organism may not use every step.
Class: Metabolism > Biosynthesis of other secondary metabolites

Carbapenems are broad-spectrum beta-lactam antibiotics, which are often considered as the antibiotics of last resort. A naturally occurring carbapenem, thienamycin, was first discovered in Streptomyces cattleya. This diagram shows how a simple carbapenem, carbapenem-3-carboxylate, is synthesized from malonyl-CoA and pyrroline-5-carboxylate. For structurally complex carbapenems, such as thienamycin, olivanic acid, epi-thienamycin and carbapenems of the OA-6129 group, uncertainty remains about the mechanism and timing for the inversion of the C-5 carbapenam bridgehead, the desaturation of the C-2/C-3 bond and the attachment of the C-2 and C-6 side chains.

## Reactions
  L-Glutamate => L-Glutamyl 5-phosphate. ATP + L-Glutamate <=> ADP + L-Glutamyl 5-phosphate (R00239, EC 2.7.2.11). Catalysed by glutamate 5-kinase: proB (XBW1_3653).
  L-Glutamyl 5-phosphate => L-Glutamate 5-semialdehyde. L-Glutamate 5-semialdehyde + Orthophosphate + NADP+ <=> L-Glutamyl 5-phosphate + NADPH + H+ (R03313, EC 1.2.1.41). Catalysed by glutamate-5-semialdehyde dehydrogenase: proA (XBW1_3652).

## Compounds on the reference map, across all species
CoA; L-Glutamate; Malonyl-CoA; L-Cysteine; L-Proline; Pantetheine; Pantetheine 4'-phosphate; L-Glutamate 5-semialdehyde; L-Glutamyl 5-phosphate; (S)-1-Pyrroline-5-carboxylate; Thienamycin; (5R)-Carbapen-2-em-3-carboxylate; Epithienamycin E; (2S,5S)-trans-Carboxymethylproline; (3S,5S)-Carbapenam-3-carboxylic acid; 8-Dehydroxythienamycin; Northienamycin; OA-6129 B1; OA-6129 B2; N-Acetylthienamycin; Epithienamycin F; OA-6129 A; OA-6129 C; MM 4550; Deacetylepithienamycin F; C20817; C20818; C20819; 2,3-Dihydrothienamycin; C20821; C20822; C20823

## Related pathways
  Arginine and proline metabolism
